KBase model GCF_001314225.1: Amino sugar and nucleotide sugar metabolism
Organism: Microbacterium sp. No. 7
11 reactions and 13 genes.
The model file names no subsystems; reactions are grouped by the subsystem or pathway that their identifiers have in BiGG, VMH, KEGG or MetaCyc, so a group may be only a fragment of its pathway.

reaction | equation | compartment | EC | gene rule | PMID
N-Acetyl-D-glucosamine-6-phosphate amidohydrolase | H2O + N-Acetyl-D-glucosamine 6-phosphate <=> Acetate + D-Glucosamine phosphate | cytosol | 3.5.1.25 | AOA12_RS04440 | -
D-glucosamine-6-phosphate aminohydrolase (ketol isomerizing) | H2O + D-Glucosamine phosphate => NH3 + D-fructose-6-phosphate | cytosol | 3.5.99.6 | AOA12_RS17915 and AOA12_RS04395 | -
D-Glucosamine 1-phosphate 1,6-phosphomutase | D-Glucosamine1-phosphate <=> D-Glucosamine phosphate | cytosol | 5.4.2.10 | AOA12_RS03925 and AOA12_RS13160 | -
UDP-N-acetylmuramate:NADP+ oxidoreductase | NADP + UDP-MurNAc <=> NADPH + H+ + UDP-N-acetylglucosamine enolpyruvate | cytosol | 1.1.1.158, 1.3.1.98 | AOA12_RS15820 | -
Phosphoenolpyruvate:UDP-N-acetyl-D-glucosamine 1-carboxyvinyl-transferase | UDP-N-acetylglucosamine + Phosphoenolpyruvate <=> Phosphate + UDP-N-acetylglucosamine enolpyruvate | cytosol | 2.5.1.7 | AOA12_RS09245 | -
chitobiose N-acetylglucosaminohydrolase | H2O + Chitobiose => 2 N-Acetyl-D-glucosamine | cytosol | 3.2.1.52 | AOA12_RS20830 | -
Acetyl-CoA:D-glucosamine-1-phosphate N-acetyltransferase | Acetyl-CoA + D-Glucosamine1-phosphate => CoA + H+ + N-Acetyl-D-glucosamine1-phosphate | cytosol | 2.3.1.157 | AOA12_RS05445 and AOA12_RS07660 | -
UTP:N-acetyl-alpha-D-glucosamine-1-phosphate uridylyltransferase | UTP + N-Acetyl-D-glucosamine1-phosphate <=> PPi + UDP-N-acetylglucosamine | cytosol | 2.7.7.23 | AOA12_RS05445 and AOA12_RS07660 | -
UDP-N-acetyl-D-glucosamine 2-epimerase | H2O + UDP-N-acetylglucosamine => UDP + N-Acetyl-D-mannosamine | cytosol | 3.2.1.183, 5.1.3.14 | AOA12_RS05465 | -
UDP-N-acetyl-D-glucosamine 4-epimerase | UDP-N-acetylglucosamine <=> UDP-N-acetyl-D-galactosamine | cytosol | 5.1.3.2, 5.1.3.7 | AOA12_RS04945 and AOA12_RS02935 | -
UDP-N-acetyl-D-glucosamine 2-epimerase | UDP-N-acetylglucosamine <=> UDP-N-acetyl-D-mannosamine | cytosol | 5.1.3.14 | AOA12_RS05465 | -

Genes: AOA12_RS05465, AOA12_RS04945, AOA12_RS02935, AOA12_RS04440, AOA12_RS17915, AOA12_RS04395, AOA12_RS15820, AOA12_RS09245, AOA12_RS20830, AOA12_RS05445, AOA12_RS07660, AOA12_RS03925, AOA12_RS13160